DTDP-L-rhamnose biosynthesis in Micromonospora chokoriensis

Class: Carbohydrate biosynthesis. Proteins placed by automatic annotation (unreviewed entries).

Member: dTDP-4-dehydrorhamnose 3,5-epimerase (EC 5.1.3.13). Genes: GA0070612_4457 (A0A1C4Y9Q2)
  dTDP-4-dehydro-6-deoxy-alpha-D-glucose = dTDP-4-dehydro-beta-L-rhamnose [RHEA:16969]
Other members. Genes: GA0070612_4460 (A0A1C4Y9V4)
